One subsystem of AGORA2 Actinobacillus pleuropneumoniae serovar 9 str CVJ13261, a genome-scale metabolic model of Actinobacillus pleuropneumoniae serovar 9 str CVJ13261, version 2.01: 15 reactions and 19 genes.

1. Lysine biosynthesis AAA pathway 2/AcetylCoA to Lysine
   N2-Acetyl-L-aminoadipyl-delta-phosphate + NADPH -> N2-Acetyl-L-aminoadipate semialdehyde + NADP+ + phosphate  (cytosol)
   Genes: asd or APPSER9_RS00095 or APPSER9_RS06590 or DRF63_RS06660

2. N2-(D-1-carboxylethyl)-L-lysine:NADP+ oxidoreductase (L-lysine-forming)
   H2O + Lysopine + NADP+ <-> H+ + L-lysine + NADPH + Pyruvate  (cytosol)
   Genes: APPSER9_RS00875 or proC

3. Lysine 2,3-aminomutase (EC 5.4.3.2)
   L-lysine <-> (3S)-3,6-Diaminohexanoate  (cytosol)
   Genes: APPSER9_RS03525

4. Lysine racemase
   L-lysine <-> D-lysine  (cytosol)
   Genes: APPSER9_RS04645

5. D-2,6-Diaminohexanoic acid 5,6-aminomutase
   D-lysine <-> 2,5-Diaminohexanoate  (cytosol)
   Genes: hemL

6. 4-hydroxy-tetrahydrodipicolinate synthase
   L-Aspartate 4-semialdehyde + Pyruvate <-> 4-hydroxy-tetrahydrodipicolinate + H2O + H+  (cytosol)
   Genes: 754258.3.970.peg

7. 4-hydroxy-tetrahydrodipicolinate reductase
   4-hydroxy-tetrahydrodipicolinate + H+ + NADH <-> H2O + NAD+ + 2,3,4,5-Tetrahydrodipicolinate  (cytosol)
   Genes: 754258.3.739.peg

8. tetrahydrodipicolinate succinylase, EC 2.3.1.117
   H2O + Succinyl-CoA + 2,3,4,5-Tetrahydrodipicolinate -> CoA + N-Succinyl-2-L-amino-6-oxoheptanedioate  (cytosol)
   Genes: 754258.3.1993.peg

9. succinyldiaminopimelate transaminase, EC 2.6.1.17
   2-Oxoglutarate + N-Succinyl-LL-2,6-diaminoheptanedioate <-> L-glutamate + N-Succinyl-2-L-amino-6-oxoheptanedioate  (cytosol)
   Genes: 754258.3.268_8.peg

10. N-acetyl-L,L-diaminopimelate deacetylase, EC 3.5.1.47
   H2O + N6-Acetyl-LL-2,6-diaminoheptanedioate <-> LL-2,6-Diaminoheptanedioate + Acetate  (cytosol)
   Genes: 754258.3.1658_17.peg

11. diaminopimelate epimerase, EC 5.1.1.7
   LL-2,6-Diaminoheptanedioate <-> meso-2,6-Diaminoheptanedioate  (cytosol)
   Genes: dapF or APPSER9_RS08155

12. diaminopimelate decarboxylase, EC 4.1.1.20
   meso-2,6-Diaminoheptanedioate + H+ -> CO2 + L-lysine  (cytosol)
   Genes: 754258.3.231_22.peg

13. HMR 6975, EC 2.1.1.43
   S-Adenosyl-L-methionine + Peptidyl-L-lysine -> Protein N6-Methyl-L-Lysine + S-Adenosyl-L-homocysteine  (cytosol)
   Genes: APPSER9_RS01490

14. S-Adenosyl-L-Methionine:Cytochrome-C-L-Lysine N6-Methyltransferase, EC 2.1.1.43
   Protein N6-Methyl-L-Lysine + S-Adenosyl-L-methionine -> Protein N6,N6-dimethyl-L-lysine + S-Adenosyl-L-homocysteine  (cytosol)
   Genes: APPSER9_RS01490

15. succinyl-diaminopimelate desuccinylase, EC 3.5.1.18
   H2O + N-Succinyl-LL-2,6-diaminoheptanedioate -> LL-2,6-Diaminoheptanedioate + Succinate  (cytosol)
   Genes: 754258.3.2007.peg

Subsystem: Lysine metabolism